MapMan bin: Vesicle trafficking > Golgi-ER retrograde trafficking > vesicle tethering > DSL1 tethering complex > component MAG2
Species: Oropetium thomaeum
Database: MapMan bin assignment (PLAZA 5.0)
Identifier: 22.2.3.2.1
Parent bin: Vesicle trafficking > Golgi-ER retrograde trafficking > vesicle tethering > DSL1 tethering complex

Genes assigned to this bin (2):
- Ot_Chr1_g04206
- Ot_Chr7_g10149
